Monobactam biosynthesis - Methanospirillum lacunae
KEGG pathway mlaa00261
Organism: Methanospirillum lacunae (Prokaryotes > Archaea > Methanobacteriota > Methanospirillum)
Genes are placed on KEGG's reference pathway by orthology. The organism may not use every step.
Only part of this genome's gene assignments is listed here.
Class: Metabolism > Biosynthesis of other secondary metabolites

Monobactams are beta-lactam antibiotics containing a monocyclic beta-lactam nucleus, which is structurally different from penicillin and cephalosporin core structures with another fused ring. This diagram shows biosynthesis of nocardicin A, a naturally occurring monobactam, via the pentapeptide formed by condensation of L-4-hydroxyphenylglycine (L-pHPG), L-arginine and L-serine. Other naturally occurring monobactams are also shown but the biosynthetic pathway is not yet fully characterized. Sulfazecin and other 3-aminomonobactamic acid derivatives are derived from serine or threonine, and tabtoxinine-beta-lactam is a phytotoxin. Aztreonam, a synthetic monobactam originally isolated as SQ 26,180 from Chromobacterium violaceum, is the first clinically used monobactam.

Reactions
- (2S,4S)-4-Hydroxy-2,3,4,5-tetrahydrodipicolinate => 2,3,4,5-Tetrahydrodipicolinate. 2,3,4,5-Tetrahydrodipicolinate + NAD+ + H2O <=> (2S,4S)-4-Hydroxy-2,3,4,5-tetrahydrodipicolinate + NADH + H+ (R04198, EC 1.17.1.8). Catalysed by 4-hydroxy-tetrahydrodipicolinate reductase: dapB (ACKUB0_12240).
- (2S,4S)-4-Hydroxy-2,3,4,5-tetrahydrodipicolinate => 2,3,4,5-Tetrahydrodipicolinate. 2,3,4,5-Tetrahydrodipicolinate + NADP+ + H2O <=> (2S,4S)-4-Hydroxy-2,3,4,5-tetrahydrodipicolinate + NADPH + H+ (R04199, EC 1.17.1.8). Catalysed by 4-hydroxy-tetrahydrodipicolinate reductase: dapB.
